Organism: Polymorphobacter megasporae PAMC 29362, genome GCF_018982885.2 (Alphaproteobacteria); 6 of 7 orthologous groups of one pathway present.

- SsuD, Pyrimidine monooxygenase RutA (COG2141; EC 1.14.99.46): KTC28_RS05070 (WP_255602283.1, 357 aa), KTC28_RS06615 (WP_216711484.1, 335 aa), KTC28_RS10095 (WP_216708786.1, 344 aa), KTC28_RS17070 (WP_216709282.1, 350 aa)
- PncA, Ureidoacrylate amidohydrolase (COG1335; EC 3.5.1.110): KTC28_RS02345 (WP_216710432.1, 192 aa), KTC28_RS11215 (WP_216710701.1, 207 aa), KTC28_RS12180 (WP_216707443.1, 212 aa)
- RidA, Enamine deaminase RidA (COG0251; EC 3.5.99.10): KTC28_RS03465 (WP_216709740.1, 133 aa), KTC28_RS04355 (WP_216710318.1, 132 aa), KTC28_RS04605 (WP_216710061.1, 130 aa), KTC28_RS06600 (WP_216711487.1, 147 aa), KTC28_RS15520 (WP_216708032.1, 168 aa), KTC28_RS16475 (WP_216709917.1, 153 aa)
- NfnB, Malonic semialdehyde reductase (COG0778; EC 1.1.1.298): KTC28_RS01795 (WP_216710211.1, 196 aa), KTC28_RS02970 (WP_216709657.1, 194 aa), KTC28_RS05550 (WP_216709563.1, 210 aa), KTC28_RS06230 (WP_216709440.1, 190 aa), KTC28_RS14505 (WP_216707851.1, 223 aa), KTC28_RS21785 (WP_216711216.1, 219 aa)
- YdfG, 3-hydroxy acid dehydrogenase (COG4221; 1.1.1.298;EC 1.1.1.381): KTC28_RS04015 (WP_216710257.1, 273 aa), KTC28_RS17850 (WP_216709142.1, 281 aa)
- RutF, NADH-flavin reductase (COG1853; EC 1.5.1.42): KTC28_RS05150 (WP_255602287.1, 172 aa)
Not found in this genome: UraA (COG2233)

Pathway or system: Pyrimidine degradation.
